# Streptomycin biosynthesis - Dictyoglomus thermophilum
KEGG pathway dth00521
Organism: Dictyoglomus thermophilum (Prokaryotes > Bacteria > Dictyoglomota > Dictyoglomus)
The steps and any description are KEGG's general ones. This genome's genes are matched to them by orthology.
Class: Metabolism > Biosynthesis of other secondary metabolites

Streptomycin is an aminocyclitol-aminoglycoside antibiotic produced by Streptomyces griseus. Streptomycin consists of aminocyclitol (streptidine), 6-deoxyhexose (streptose), and N-methyl-L-glucosamine moieties, which are formed by independent biosynthetic pathways. All of the moieties are derived from D-glucose. The streptidine moiety is synthesized via myo-inositol, which is then oxidized at C-1 and transaminated to give scyllo-inosamine. After phosphorylation, the compound is transamidinated by arginine. The same procedure is repeated at the C-3 position. The streptose moiety is made from D-glucose via a dTDP-glucose pathway. The exact biosynthetic route for the N-methyl-L-glucosamine moiety is unknown, though the biosynthetic gene cluster have been proposed.

dTDP-L-Rha biosynthesis, Glc-1P => dTDP-L-Rha (module M00793, complete in this genome):
1) D-Glucose 1-phosphate => dTDP-glucose. dTTP + D-Glucose 1-phosphate <=> Diphosphate + dTDP-glucose (R02328, EC 2.7.7.24). Catalysed by glucose-1-phosphate thymidylyltransferase: DICTH_0148.
2) dTDP-glucose => dTDP-4-oxo-6-deoxy-D-glucose. dTDP-glucose <=> dTDP-4-oxo-6-deoxy-D-glucose + H2O (R06513, EC 4.2.1.46). Catalysed by dTDP-glucose 4,6-dehydratase: rfbB (DICTH_0151).
3) dTDP-4-oxo-6-deoxy-D-glucose <=> dTDP-4-dehydro-beta-L-rhamnose (R06514, EC 5.1.3.13). Catalysed by dTDP-4-dehydrorhamnose 3,5-epimerase: rfbC (DICTH_0149).
4) dTDP-4-dehydro-beta-L-rhamnose => dTDP-L-rhamnose. dTDP-L-rhamnose + NADP+ <=> dTDP-4-dehydro-beta-L-rhamnose + NADPH + H+ (R02777, EC 1.1.1.133). Catalysed by dTDP-4-dehydrorhamnose reductase: rfbD_1 (DICTH_0150), rfbD_2 (DICTH_0328).

Further reactions:
* D-Glucose 1-phosphate <=> D-Glucose 6-phosphate (R08639, EC 5.4.2.2). Catalysed by phosphomannomutase / phosphoglucomutase: DICTH_1769.
* 1D-myo-Inositol 3-phosphate => myo-Inositol. 1D-myo-Inositol 3-phosphate + H2O <=> myo-Inositol + Orthophosphate (R01187, EC 3.1.3.25). Catalysed by myo-inositol-1(or 4)-monophosphatase: DICTH_0748.
* D-Glucose => D-Glucose 6-phosphate. ATP + D-Glucose <=> ADP + D-Glucose 6-phosphate (R00299, EC 2.7.1.2). Catalysed by glucokinase: DICTH_0734, DICTH_0988.

Modules complete in this genome:
* dTDP-L-Rha biosynthesis, Glc-1P => dTDP-L-Rha (M00793)
